Toluene degradation (SMP0525748)

Organism: Bacteroides intestinalis
Category: Metabolite Pathway / Metabolic
Propagated by homology from SMP0246278

Summary:
Toluene degradation allows bacteria to use toluene, a common environmental pollutant, as both a carbon and energy source. Toluene enters the bacterial cell by passive diffusion due to its hydrophobic nature. Once within the cell, toluene undergoes a variety of enzymatic reactions. The first step is for the Gamma-Subunit of benzylsuccinate synthase to convert it into benzylsuccinate. This intermediate is then converted to Benzylsuccinyl-CoA by subunit of Benzylsuccinate CoA-transferases. Subsequently, Benzylsuccinyl-CoA undergoes a series of enzymatic reactions to form Benzoylsuccinyl-CoA, and finally benzoyl-CoA, which enters the benzoate degradation pathway, providing the bacteria with energy and carbon for growth and survival.

Proteins:
3-oxoacyl-[acyl-carrier-protein] reductase; Beta-ketoacyl synthase

Genes in the diagram:
DWW10_21030, HMPREF2531_00885, BACINT_03206, HMPREF2531_03904, fabG, HMPREF2531_02599

Compounds and other labels in the diagram:
(Hydroxymethylphenyl)succinyl-CoA; Acyl-CoA; Benzoyl-CoA; Benzoylsuccinyl-CoA; Coenzyme A; E-Phenylitaconyl-CoA; electron-transfer flavoprotein; Fumaric acid; Hydrogen Ion; NAD; NADH; Protein; Reduced electron-transfer flavoprotein; Succinate; Succinyl-CoA; Toluene; Water